A KEGG organism pathway
Organism: Rhodococcus globerulus (Prokaryotes > Bacteria > Actinomycetota > Rhodococcus)
The steps and any description are KEGG's general ones. This genome's genes are matched to them by orthology.

Reactions
* L-Tyrosine => L-Tyrosyl-tRNA(Tyr). ATP + L-Tyrosine + tRNA(Tyr) <=> AMP + Diphosphate + L-Tyrosyl-tRNA(Tyr) (R02918, EC 6.1.1.1). Catalysed by tyrosyl-tRNA synthetase: tyrS (KYT97_05065).
* L-Alanine => L-Alanyl-tRNA. ATP + L-Alanine + tRNA(Ala) <=> AMP + Diphosphate + L-Alanyl-tRNA (R03038, EC 6.1.1.7). Catalysed by alanyl-tRNA synthetase: alaS (KYT97_02790).
* L-Arginine => L-Arginyl-tRNA(Arg). ATP + L-Arginine + tRNA(Arg) <=> AMP + Diphosphate + L-Arginyl-tRNA(Arg) (R03646, EC 6.1.1.19). Catalysed by arginyl-tRNA synthetase: argS (KYT97_26805).
* L-Asparaginyl-tRNA(Asn) => L-Aspartyl-tRNA(Asn). L-Asparaginyl-tRNA(Asn) + L-Glutamate + Orthophosphate + ADP <=> L-Aspartyl-tRNA(Asn) + L-Glutamine + ATP + H2O (R04212, EC 6.3.5.6). Catalysed by aspartyl-tRNA(Asn)/glutamyl-tRNA(Gln) amidotransferase subunit A: gatA (KYT97_06945), KYT97_09365; aspartyl-tRNA(Asn)/glutamyl-tRNA(Gln) amidotransferase subunit B: gatB (KYT97_25295); aspartyl-tRNA(Asn)/glutamyl-tRNA(Gln) amidotransferase subunit C: gatC (KYT97_06950).
* L-Cysteine => L-Cysteinyl-tRNA(Cys). ATP + L-Cysteine + tRNA(Cys) <=> AMP + Diphosphate + L-Cysteinyl-tRNA(Cys) (R03650, EC 6.1.1.16). Catalysed by cysteinyl-tRNA synthetase: cysS (KYT97_22920).
* Glutaminyl-tRNA => L-Glutamyl-tRNA(Gln). Glutaminyl-tRNA + L-Glutamate + Orthophosphate + ADP <=> L-Glutamyl-tRNA(Gln) + L-Glutamine + ATP + H2O (R03905, EC 6.3.5.7). Catalysed by aspartyl-tRNA(Asn)/glutamyl-tRNA(Gln) amidotransferase subunit A: gatA, KYT97_09365; aspartyl-tRNA(Asn)/glutamyl-tRNA(Gln) amidotransferase subunit B: gatB; aspartyl-tRNA(Asn)/glutamyl-tRNA(Gln) amidotransferase subunit C: gatC.
* Glycine => Glycyl-tRNA(Gly). ATP + Glycine + tRNA(Gly) <=> AMP + Diphosphate + Glycyl-tRNA(Gly) (R03654, EC 6.1.1.14). Catalysed by glycyl-tRNA synthetase: KYT97_25640.
* L-Histidine => L-Histidyl-tRNA(His). ATP + L-Histidine + tRNA(His) <=> AMP + Diphosphate + L-Histidyl-tRNA(His) (R03655, EC 6.1.1.21). Catalysed by histidyl-tRNA synthetase: hisS (KYT97_02460).
* L-Isoleucine => L-Isoleucyl-tRNA(Ile). ATP + L-Isoleucine + tRNA(Ile) <=> AMP + Diphosphate + L-Isoleucyl-tRNA(Ile) (R03656, EC 6.1.1.5). Catalysed by isoleucyl-tRNA synthetase: ileS (KYT97_06435).
* L-Leucine => L-Leucyl-tRNA. ATP + L-Leucine + tRNA(Leu) <=> AMP + Diphosphate + L-Leucyl-tRNA (R03657, EC 6.1.1.4). Catalysed by leucyl-tRNA synthetase: leuS (KYT97_19310).
* L-Lysine => L-Lysyl-tRNA. ATP + L-Lysine + tRNA(Lys) <=> AMP + Diphosphate + L-Lysyl-tRNA (R03658, EC 6.1.1.6). Catalysed by lysyl-tRNA synthetase, class II: lysX (KYT97_19925), lysS (KYT97_22585).
* L-Methionine => L-Methionyl-tRNA. ATP + L-Methionine + tRNA(Met) <=> AMP + Diphosphate + L-Methionyl-tRNA (R03659, EC 6.1.1.10). Catalysed by methionyl-tRNA synthetase: metG (KYT97_29035).
* L-Methionyl-tRNA + 10-Formyltetrahydrofolate <=> Tetrahydrofolate + N-Formylmethionyl-tRNA (R03940, EC 2.1.2.9). Catalysed by methionyl-tRNA formyltransferase: fmt (KYT97_03230).
* L-Phenylalanine => L-Phenylalanyl-tRNA(Phe). ATP + L-Phenylalanine + tRNA(Phe) <=> AMP + Diphosphate + L-Phenylalanyl-tRNA(Phe) (R03660, EC 6.1.1.20). Catalysed by phenylalanyl-tRNA synthetase alpha chain: pheS (KYT97_05170); phenylalanyl-tRNA synthetase beta chain: pheT (KYT97_05165).
* L-Proline => L-Prolyl-tRNA(Pro). ATP + L-Proline + tRNA(Pro) <=> AMP + Diphosphate + L-Prolyl-tRNA(Pro) (R03661, EC 6.1.1.15). Catalysed by prolyl-tRNA synthetase: KYT97_00665.
* L-Serine => L-Seryl-tRNA(Ser). ATP + L-Serine + tRNA(Ser) <=> AMP + Diphosphate + L-Seryl-tRNA(Ser) (R03662, EC 6.1.1.11). Catalysed by seryl-tRNA synthetase: serS (KYT97_20455).
* L-Threonine => L-Threonyl-tRNA(Thr). ATP + L-Threonine + tRNA(Thr) <=> AMP + Diphosphate + L-Threonyl-tRNA(Thr) (R03663, EC 6.1.1.3). Catalysed by threonyl-tRNA synthetase: thrS (KYT97_02100), thrS (KYT97_23265).
* L-Tryptophan => L-Tryptophanyl-tRNA(Trp). ATP + L-Tryptophan + tRNA(Trp) <=> AMP + Diphosphate + L-Tryptophanyl-tRNA(Trp) (R03664, EC 6.1.1.2). Catalysed by tryptophanyl-tRNA synthetase: trpS (KYT97_08640).
* L-Valine => L-Valyl-tRNA(Val). ATP + L-Valine + tRNA(Val) <=> AMP + Diphosphate + L-Valyl-tRNA(Val) (R03665, EC 6.1.1.9). Catalysed by valyl-tRNA synthetase: KYT97_26125.
* L-Aspartate => L-Aspartyl-tRNA(Asp). tRNA(Asp) + L-Aspartate + ATP <=> L-Aspartyl-tRNA(Asp) + Diphosphate + AMP (R05577, EC 6.1.1.12). Catalysed by aspartyl-tRNA synthetase: aspS (KYT97_02765).
* L-Glutamate => L-Glutamyl-tRNA(Glu). tRNA(Glu) + L-Glutamate + ATP <=> L-Glutamyl-tRNA(Glu) + Diphosphate + AMP (R05578, EC 6.1.1.17). Catalysed by glutamyl-tRNA synthetase: gluQRS (KYT97_21395), gltX (KYT97_25195).
* L-Serine => L-Seryl-tRNA(Sec). ATP + L-Serine + tRNA(Sec) <=> AMP + Diphosphate + L-Seryl-tRNA(Sec) (R08218, EC 6.1.1.11). Catalysed by seryl-tRNA synthetase: serS.

Other genes on the map
* KYT97_07210: tRNA-Ala [K14218]
* KYT97_19530: tRNA-Ala [K14218]
* KYT97_29130: tRNA-Ala [K14218]
* KYT97_21055: tRNA-Arg [K14219]
* KYT97_26385: tRNA-Arg [K14219]
* KYT97_26825: tRNA-Arg [K14219]
* KYT97_29560: tRNA-Arg [K14219]
* KYT97_25575: tRNA-Asn [K14220]
* KYT97_30745: tRNA-Asp [K14221]
* KYT97_01900: tRNA-Cys [K14222]
* KYT97_02080: tRNA-Cys [K14222]
* KYT97_26910: tRNA-Cys [K14222]
* KYT97_25190: tRNA-Gln [K14223]
* KYT97_28790: tRNA-Gln [K14223]
* KYT97_25185: tRNA-Glu [K14224]
* KYT97_30750: tRNA-Glu [K14224]
* KYT97_02070: tRNA-Gly [K14225]
* KYT97_02085: tRNA-Gly [K14225]
* KYT97_12145: tRNA-Gly [K14225]
* KYT97_26210: tRNA-Gly [K14225]
* KYT97_26495: tRNA-His [K14226]
* KYT97_19525: tRNA-Ile [K14227]
* KYT97_04765: tRNA-Leu [K14228]
* KYT97_04775: tRNA-Leu [K14228]
* KYT97_05460: tRNA-Leu [K14228]
* KYT97_19685: tRNA-Leu [K14228]
* KYT97_26555: tRNA-Leu [K14228]
* KYT97_28645: tRNA-Leu [K14228]
* KYT97_26505: tRNA-Lys [K14229]
* KYT97_26515: tRNA-Lys [K14229]
* KYT97_30765: tRNA-Lys [K14229]
* KYT97_07405: tRNA-Met [K14230]
* KYT97_10035: tRNA-Met [K14230]
* KYT97_16700: tRNA-Met [K14230]
* KYT97_25560: tRNA-Ile [K14230]
* KYT97_30740: tRNA-Phe [K14231]
* KYT97_04960: tRNA-Pro [K14232]
* KYT97_21925: tRNA-Pro [K14232]
* KYT97_26205: tRNA-Pro [K14232]
* KYT97_20905: tRNA-Ser [K14233]
* KYT97_21050: tRNA-Ser [K14233]
* KYT97_21130: tRNA-Ser [K14233]
* KYT97_21435: tRNA-Ser [K14233]
* KYT97_10040: tRNA-Thr [K14234]
* KYT97_22160: tRNA-Thr [K14234]
* KYT97_24600: tRNA-Thr [K14234]
* KYT97_10015: tRNA-Trp [K14235]
* KYT97_10045: tRNA-Tyr [K14236]
* KYT97_02065: tRNA-Val [K14237]
* KYT97_02075: tRNA-Val [K14237]
* KYT97_02090: tRNA-Val [K14237]
* KYT97_25450: tRNA-Val [K14237]

This pathway is Aminoacyl-tRNA biosynthesis - Rhodococcus globerulus.
KEGG pathway rgo00970
Class: Genetic Information Processing > Translation
